Pathway: Xylene degradation - Microvirga ossetica
KEGG pathway moc00622
Organism: Microvirga ossetica (Prokaryotes > Bacteria > Alphaproteobacteria > Microvirga)
Projected from a reference pathway through KEGG orthologs, so not all of it need apply to this organism.
Class: Metabolism > Xenobiotics biodegradation and metabolism

Reactions
4-Methylcatechol => 2-Hydroxy-5-methyl-cis,cis-muconic semialdehyde. 4-Methylcatechol + Oxygen <=> 2-Hydroxy-5-methyl-cis,cis-muconic semialdehyde (R05295, EC 1.13.11.2). Catalysed by catechol 2,3-dioxygenase: BB934_07300.
2-Hydroxy-5-methyl-cis,cis-muconate <=> 2-Oxo-5-methyl-cis-muconate (R05389, EC 5.3.2.6). Catalysed by 4-oxalocrotonate tautomerase: BB934_37545.
2,3-Dihydroxytoluene => 2-Hydroxy-6-keto-2,4-heptadienoate. 2,3-Dihydroxytoluene + Oxygen <=> 2-Hydroxy-6-keto-2,4-heptadienoate (R04089, EC 1.13.11.2). Catalysed by catechol 2,3-dioxygenase: BB934_07300.
